glyoxylate cycle

Organism: Eucalyptus grandis
Source: EgrandisCyc enzyme list, placed on PMN pathways by enzyme name (computationally predicted pathway/genome database)

Identifier: GLYOXYLATE-BYPASS
Synonyms: glyoxylate bypass; glyoxylate shunt
Pathway class: Generation of Precursor Metabolites and Energy
Part of: superpathway of glyoxylate cycle and fatty acid degradation
Linked pathways: acetyl-CoA -> pyruvate decarboxylation to acetyl CoA; succinate -> Biosynthesis
Evidence in the reference record: experimental

Summary (from the reference record of this pathway):
General Information: The glyoxylate cycle is involved primarily in the conversion of lipids into carbohydrates, which occurs in germinating oil seeds (for an overview, see superpathway of glyoxylate cycle and fatty acid degradation). This pathway is essentially a modified version of the TCA cycle (see TCA cycle II (plants and fungi)) that bypasses those steps in the cycle that lead to a loss of CO2. This pathway uses a two-step bypass (compared to the TCA cycle), which converts D-isocitrate to form succinate and (S)-malate via the formation of glyoxylate. The two enzymes responsible for this bypass are isocitrate lyase (EC 4.1.3.1) and malate synthase (EC 2.3.3.9).

Reaction steps:
1. acetyl-CoA + H2O + oxaloacetate => citrate + coenzyme A + H+ (EC 2.3.3.3, 2.3.3.16, 2.3.3.1; CITSYN-RXN)
   enzyme: citrate synthase, encoded by Eucgr.G03412, Eucgr.A01955
   follows step 6
2. citrate <=> cis-aconitate + H2O (EC 4.2.1.3; ACONITATEDEHYDR-RXN)
   enzyme: aconitase, encoded by Eucgr.A01127, Eucgr.A01126, Eucgr.A01129, Eucgr.I02307, Eucgr.J02488, Eucgr.C03206
3. cis-aconitate + H2O <=> D-threo-isocitrate (EC 4.2.1.3; ACONITATEHYDR-RXN)
   enzyme: aconitase, encoded by Eucgr.A01127, Eucgr.A01126, Eucgr.A01129, Eucgr.I02307, Eucgr.J02488, Eucgr.C03206
4. D-threo-isocitrate => glyoxylate + succinate (EC 4.1.3.1; ISOCIT-CLEAV-RXN)
   enzyme: isocitrate lyase, encoded by Eucgr.K00802
5. acetyl-CoA + H2O + glyoxylate => H+ + (S)-malate + coenzyme A (EC 2.3.3.9; MALSYN-RXN)
   enzyme: malate synthase A, encoded by Eucgr.K02748
6. (S)-malate + NAD+ <=> oxaloacetate + NADH + H+ (EC 1.1.1.37; MALATE-DEH-RXN)
   enzyme: malate dehydrogenase, encoded by Eucgr.K02475, Eucgr.H02370, Eucgr.F03074, Eucgr.F01209, Eucgr.F03251, Eucgr.B00511, Eucgr.E01599, Eucgr.E01596, Eucgr.E01713, Eucgr.L01765, Eucgr.J01037, Eucgr.J02940, Eucgr.C03736, Eucgr.C03762, Eucgr.C00609, Eucgr.C01003, Eucgr.H02358, Eucgr.H02364, Eucgr.H03047

Genes (29): Eucgr.G03412, Eucgr.A01955, Eucgr.A01127, Eucgr.A01126, Eucgr.A01129, Eucgr.I02307, Eucgr.J02488, Eucgr.C03206, Eucgr.K00802, Eucgr.K02748, Eucgr.K02475, Eucgr.H02370, Eucgr.F03074, Eucgr.F01209, Eucgr.F03251, Eucgr.B00511, Eucgr.E01599, Eucgr.E01596, Eucgr.E01713, Eucgr.L01765, Eucgr.J01037, Eucgr.J02940, Eucgr.C03736, Eucgr.C03762, Eucgr.C00609, Eucgr.C01003, Eucgr.H02358, Eucgr.H02364, Eucgr.H03047
